Glycogen metabolism in Aquarana catesbeiana

Class: Glycan biosynthesis. Proteins placed by automatic annotation (unreviewed entries).

Other members. Genes: AB205_0140530 (A0A2G9QIS6), AB205_0076980 (A0A2G9S4V4), AB205_0076970 (A0A2G9S4W0), AB205_0025740 (A0A2G9SGV9), AB205_0025750 (A0A2G9SGW8), AB205_0187970 (A0A2G9SJ21)
